MapMan bin: RNA biosynthesis > RNA polymerase II-dependent transcription > RNA polymerase-II assembly and nuclear import > nuclear import factor (RIMA)
Species: Musa acuminata
Database: MapMan bin assignment (PLAZA 5.0)
Identifier: 15.3.1.2
Parent bin: RNA biosynthesis > RNA polymerase II-dependent transcription > RNA polymerase-II assembly and nuclear import

Genes assigned to this bin (1):
- Ma02_g09930
